Mismatch repair - Photorhabdus laumondii subsp. laumondii TTO1
KEGG pathway plu03430
Organism: Photorhabdus laumondii subsp. laumondii TTO1 (Prokaryotes > Bacteria > Enterobacteria > Photorhabdus)
Projected from a reference pathway through KEGG orthologs, so not all of it need apply to this organism.
Class: Genetic Information Processing > Replication and repair

DNA mismatch repair (MMR) is a highly conserved biological pathway that plays a key role in maintaining genomic stability. MMR corrects DNA mismatches generated during DNA replication, thereby preventing mutations from becoming permanent in dividing cells. MMR also suppresses homologous recombination and was recently shown to play a role in DNA damage signaling. Defects in MMR are associated with genome-wide instability, predisposition to certain types of cancer including HNPCC, resistance to certain chemotherapeutic agents, and abnormalities in meiosis and sterility in mammalian systems. The Escherichia coli MMR pathway has been extensively studied and is well characterized. In E. coli, the mismatch-activated MutS-MutL-ATP complex licenses MutH to incise the nearest unmethylated GATC sequence. UvrD and an exonuclease generate a gap. This gap is filled by pol III and DNA ligase. The GATC sites are then methylated by Dam. Several human MMR proteins have been identified based on their homology to E. coli MMR proteins. These include human homologs of MutS and MutL. Although E. coli MutS and MutL proteins are homodimers, human MutS and MutL homologs are heterodimers. The role of hemimethylated dGATC sites as a signal for strand discrimination is not conserved from E. coli to human. Human MMR is presumed to be nick-directed in vivo, and is thought to discriminate daughter and template strands using a strand-specific nick.

## Genes
* mutS (plu0722): DNA mismatch repair protein MutS [K03555]
* mutL (plu4583): DNA mismatch repair protein [K03572]
* mutH (plu3678): DNA mismatch repair protein [K03573]
* uvrD (plu4636): DNA helicase II [K03657; EC 5.6.2.4]
* unnamed protein product (plu0597): Some similarities with unknown protein [K03657; EC 5.6.2.4]
* sbcB (plu2847): exodeoxyribonuclease I (exonuclease I) (DNA deoxyribophosphodiesterase) [K01141; EC 3.1.11.1]
* xseA (plu2714): Exodeoxyribonuclease VII large subunit (exonuclease VII large subunit) [K03601; EC 3.1.11.6]
* xseB (plu3885): Exodeoxyribonuclease VII small subunit [K03602; EC 3.1.11.6]
* recJ (plu3550): Single-stranded-DNA-specific exonuclease RecJ [K07462; EC 3.1.-.-]
* ssb (plu4349): single-strand binding protein (SSB) (helix-destabilizing protein) [K03111]
* unnamed protein product (plu1039): Highly similar to single-stranded DNA-binding protein SSB [K03111]
* dnaE (plu0687): DNA polymerase III alpha subunit [K02337; EC 2.7.7.7]
* dnaN (plu0002): DNA polymerase III, beta chain [K02338; EC 2.7.7.7]
* dnaX (plu3841): DNA polymerase III subunit Tau [Contains: DNA polymerase III subunit gamma] [K02343; EC 2.7.7.7]
* holA (plu1301): DNA-directed DNA polymerase III delta chain [K02340; EC 2.7.7.7]
* holB (plu2827): DNA-directed DNA polymerase III delta' chain [K02341; EC 2.7.7.7]
* dnaQ (plu0943): DNA polymerase III epsilon chain [K02342; EC 2.7.7.7]
* holE (plu2690): DNA polymerase III, theta subunit [K02345; EC 2.7.7.7]
* holC (plu4482): DNA polymerase III, chi subunit [K02339; EC 2.7.7.7]
* holD (plu4251): DNA polymerase III, psi subunit [K02344; EC 2.7.7.7]
* ligA (plu1398): DNA ligase (polydeoxyribonucleotide synthase [NAD+]) [K01972; EC 6.5.1.2]
* unnamed protein product (plu0286): Similar to putative DNA ligase-like protein YicF of Escherichia coli [K01972; EC 6.5.1.2]
* dam (plu0087): DNA adenine methylase (Deoxyadenosyl-methyltransferase) [K06223; EC 2.1.1.72]
* unnamed protein product (plu3449): Highly similar to probable DNA adenine methylase of a bacteriophage [K06223; EC 2.1.1.72]
